Gut microbiome atlas model msp_0641: Starch and sucrose metabolism
Organism: unclassified Ruminococcaceae (metagenomic species pangenome msp_0641)
14 reactions.
The model file names no subsystems; reactions are grouped by the subsystem or pathway that their identifiers have in BiGG, VMH, KEGG or MetaCyc, so a group may be only a fragment of its pathway.

1. beta-D-Glucoside glucohydrolase, EC 3.2.1.21
   H2O + CELB -> 2 beta-D-Glucose  (cytosol)

2. 1,4-beta-D-Glucan glucohydrolase, EC 3.2.1.74, 3.2.1.21
   H2O + CELB -> 2 D-Glucose  (cytosol)

3. Cellobiose:orthophosphate alpha-D-glucosyltransferase, EC 2.4.1.20
   Phosphate + H+ + CELB <-> D-Glucose + Glucose-1-phosphate  (cytosol)

4. Amylomaltase (maltotriose), EC 2.4.1.25
   Maltose + Amylotriose <-> D-Glucose + Maltotetraose  (cytosol)

5. Amylomaltase (maltotetraose), EC 2.4.1.25
   Maltose + Maltotetraose <-> D-Glucose + Maltopentaose  (cytosol)

6. Amylomaltase (maltopentaose), EC 2.4.1.25
   Maltose + Maltopentaose <-> D-Glucose + Maltohexaose  (cytosol)

7. ATP:alpha-D-glucose-1-phosphate adenyltransferase, EC 2.7.7.27
   ATP + Glucose-1-phosphate <-> PPi + ADPglucose  (cytosol)

8. 1,4-alpha-D-Glucan:orthophosphate alpha-D-glucosyltransferase, EC 2.4.1.1
   Phosphate + H+ + Starch <-> Glucose-1-phosphate + Amylose  (cytosol)

9. alpha,alpha-Trehalose-6-phosphate phosphoglucohydrolase, EC 3.2.1.122, 3.2.1.93
   H2O + Trehalose 6-phosphate -> D-Glucose + D-glucose-6-phosphate  (cytosol)

10. UDP-D-glucuronate carboxy-lyase, EC 4.1.1.35
   H+ + UDPglucuronate <-> CO2 + UDP-xylose  (cytosol)

11. Cyclomaltodextrin dextrin-hydrolase (decyclizing), EC 3.2.1.54
   H2O + Cyclomaltodextrin -> Maltodextrin  (cytosol)

12. D-Glucoside glucohydrolase, EC 3.2.1.21
   H2O + D-Glucoside -> D-Glucose + ROH  (cytosol)

13. 1,4-alpha-D-Glucan maltohydrolase, EC 3.2.1.2
   Starch -> 4 D-Glucose + Maltose  (cytosol)

14. alpha-D-Glucoside glucohydrolase, EC 3.2.1.20
   H2O + Maltose -> 2 D-Glucose  (cytosol)